Gut microbiome atlas model msp_1353: Nitrotoluene degradation
Organism: unclassified Clostridium (metagenomic species pangenome msp_1353)
3 reactions.
The model file names no subsystems; reactions are grouped by the subsystem or pathway that their identifiers have in BiGG, VMH, KEGG or MetaCyc, so a group may be only a fragment of its pathway.

reaction | equation | compartment | EC | gene rule | PMID
rxn07804 | 2 NADPH + 2 H+ + Trinitrotoluene -> H2O + 2 NADP + 4-Hydroxylamino-2,6-dinitrotoluene | cytosol | 1.-.-.- | - | -
rxn07807 | 2 NADH + 2 H+ + Trinitrotoluene -> H2O + 2 NAD + 4-Hydroxylamino-2,6-dinitrotoluene | cytosol | 1.-.-.- | - | -
rxn07832 | 2 NADH + 2 H+ + Trinitrotoluene <-> H2O + 2 NAD + 2-Hydroxylamino-4,6-dinitrotoluene | cytosol | 1.-.-.- | - | -